A pathway in Pan troglodytes.

Steps of the pathway:
- Linoleic acid => Linoleoyl-CoA (catalysed by Long-chain-fatty-acid--CoA ligase; Rhea 33652; EC:6.2.1.3)
- Linoleoyl-CoA => (2E,9Z,12Z)-octadecatrienoyl-CoA (Rhea 48188)
- (2E,9Z,12Z)-octadecatrienoyl-CoA => 3S-hydroxy-9Z,12Z-octadecadienoyl-CoA
- 3S-hydroxy-9Z,12Z-octadecadienoyl-CoA => (9Z,12Z)-3-oxolinoleoyl-CoA
- (9Z,12Z)-3-oxolinoleoyl-CoA => 7Z,10Z-hexadecadienoyl-CoA
- 7Z,10Z-hexadecadienoyl-CoA => 2E,7Z,10Z-hexadecatrienoyl-CoA
- 2E,7Z,10Z-hexadecatrienoyl-CoA => 3S-hydroxy-7Z,10Z-hexadecadienoyl-CoA (catalysed by ECHS1; PMID 26251176)
- 3S-hydroxy-7Z,10Z-hexadecadienoyl-CoA => 3-oxo-7Z,10Z-hexadecadienoyl-CoA (catalysed by HSD17B10; PMID 9553139)
- 3-oxo-7Z,10Z-hexadecadienoyl-CoA => 5Z,8Z-tetradecadienoyl-CoA
- 5Z,8Z-tetradecadienoyl-CoA => 2E,5Z,8Z-tetradecatrienoyl-CoA
- 2E,5Z,8Z-tetradecatrienoyl-CoA => 3S-hydroxy-5Z,8Z-tetradecadienoyl-CoA (catalysed by ECHS1; PMID 26251176)
- 3S-hydroxy-5Z,8Z-tetradecadienoyl-CoA => 3-oxo-5Z,8Z-tetradecadienoyl-CoA (catalysed by HSD17B10; PMID 9553139)
- 3-oxo-5Z,8Z-tetradecadienoyl-CoA => 3Z,6Z-dodecadienoyl-CoA (catalysed by ACAA2)
- 3Z,6Z-dodecadienoyl-CoA => 2E,6Z-dodecadienoyl-CoA (catalysed by ECI1; PMID 7818490)
- 2E,6Z-dodecadienoyl-CoA => 3S-Hydroxy-6Z-dodecenoyl-CoA (catalysed by ECHS1; PMID 26251176)
- 3S-Hydroxy-6Z-dodecenoyl-CoA => 3-oxo-6Z-dodecenoyl-CoA (catalysed by HSD17B10; PMID 9553139)
- 3-oxo-6Z-dodecenoyl-CoA => 4Z-decenoyl-CoA (catalysed by ACAA2)
- 4Z-decenoyl-CoA => 2E,4Z-decadienoyl-CoA (catalysed by ACADSB; PMID 7698750)
- 2E,4Z-decadienoyl-CoA => 3E-decenoyl-CoA
- 3E-decenoyl-CoA => 2E-Decenoyl-CoA (catalysed by EHHADH; Rhea 45753)
- 2E-Decenoyl-CoA => 3S-hydroxy-decanoyl-CoA (catalysed by ECHS1; PMID 26251176)
- 3S-hydroxy-decanoyl-CoA => 3-oxo-decanoyl-CoA (catalysed by HSD17B10; Rhea 31188; PMID 9553139)
- 3-oxo-decanoyl-CoA => Octanoyl-CoA (catalysed by ACAA2; Rhea 31089)
- Octanoyl-CoA => 2E-octanoyl-CoA (catalysed by ACADSB; Rhea 48180; PMID 7698750)
- 2E-octanoyl-CoA => 3S-hydroxy-octanoyl-CoA (catalysed by ECHS1; Rhea 31201; PMID 26251176)
- 3S-hydroxy-octanoyl-CoA => 3-oxo-octanoyl-CoA (catalysed by HSD17B10; PMID 9553139)
- 3-oxo-octanoyl-CoA => Hexanoyl-CoA (catalysed by ACAA2; Rhea 31205)
- Hexanoyl-CoA => 2E-hexenoyl-CoA (catalysed by ACADSB; Rhea 43464; PMID 7698750)
- 2E-hexenoyl-CoA => 3S-hydroxyhexanoyl-CoA (catalysed by ECHS1; Rhea 30549; PMID 26251176)
- 3S-hydroxyhexanoyl-CoA => 3-Oxohexanoyl-CoA (catalysed by HSD17B10; Rhea 31144; PMID 9553139)
- 3-Oxohexanoyl-CoA => Butyryl-CoA (catalysed by ACAA2; Rhea 31113)
- Butyryl-CoA => 2E-butanoyl-CoA (catalysed by ACADSB; Rhea 24004; PMID 7698750)
- 2E-butanoyl-CoA => 3S-hydroxybutanoyl-CoA (catalysed by ECHS1; Rhea 26560; PMID 26251176)
- 3S-hydroxybutanoyl-CoA => 3-oxo-butanoyl-CoA (catalysed by HSD17B10; Rhea 16197; PMID 9553139)
- 3S-hydroxybutanoyl-CoA => 3-oxo-butanoyl-CoA (Rhea 30799)
- 3-oxo-butanoyl-CoA => Acetyl-CoA (catalysed by ACAA2)
- gamma-Linolenic acid => gamma-linolenoyl-CoA (catalysed by Long-chain-fatty-acid--CoA ligase)
- gamma-linolenoyl-CoA => 2E,6Z,9Z,12Z-octadecatetraenoyl-CoA
- 2E,6Z,9Z,12Z-octadecatetraenoyl-CoA => 3S-hydroxy-gamma-linoleoyl-CoA
- 3S-hydroxy-gamma-linoleoyl-CoA => 3-oxo-gamma-linoleoyl-CoA
- 3-oxo-gamma-linoleoyl-CoA => 4Z,7Z,10Z-hexadecatrienoyl-CoA
- 4Z,7Z,10Z-hexadecatrienoyl-CoA => 2E,4Z,7Z,10Z-hexadecatetraenoyl-CoA
- 2E,4Z,7Z,10Z-hexadecatetraenoyl-CoA => 3E,7Z,10Z-hexadecatrienoyl-CoA
- 3E,7Z,10Z-hexadecatrienoyl-CoA => 2E,7Z,10Z-hexadecatrienoyl-CoA
- Arachidonic acid => Arachidonyl-CoA (catalysed by Long-chain-fatty-acid--CoA ligase)
- Arachidonyl-CoA => 2E,5Z,8Z,11Z,14Z-eicosapentaenoyl-CoA
- 2E,5Z,8Z,11Z,14Z-eicosapentaenoyl-CoA => 3S-Hydroxy-arachidonoyl-CoA
- 3S-Hydroxy-arachidonoyl-CoA => 3-oxo-arachidonoyl-CoA
- 3-oxo-arachidonoyl-CoA => 3Z,6Z,9Z,12Z-octadecatetraenoyl-CoA
- 3Z,6Z,9Z,12Z-octadecatetraenoyl-CoA => 2E,6Z,9Z,12Z-octadecatetraenoyl-CoA
- 9Z-palmitoleic acid => 9-palmitoleoyl-CoA (catalysed by ACSL3; Rhea 33647)
- 9-palmitoleoyl-CoA => 2E-9Z-hexadecadienoyl-CoA (Rhea 47304)
- 2E-9Z-hexadecadienoyl-CoA => 3S-Hydroxy-9Z-hexadecenoyl-CoA (catalysed by ECHS1; PMID 26251176)
- 3S-Hydroxy-9Z-hexadecenoyl-CoA => 3-oxo-9Z-hexadecenoyl-CoA
- 3-oxo-9Z-hexadecenoyl-CoA => 7Z-tetradecenoyl-CoA
- 7Z-tetradecenoyl-CoA => 2E,7Z-tetradecadienoyl-CoA
- 2E,7Z-tetradecadienoyl-CoA => 3S-hydroxy-7Z-tetradecadienoyl-CoA (catalysed by ECHS1; PMID 26251176)
- 3S-hydroxy-7Z-tetradecadienoyl-CoA is linked to 3-oxo-7Z-tetradecadienoyl-CoA (3-hydroxyacyl-CoA dehydrogenase)
- 3-oxo-7Z-tetradecadienoyl-CoA is linked to 5Z-dodecenoyl-CoA (3-ketoacyl-CoA thiolase)
- 5Z-dodecenoyl-CoA is linked to 2E,5Z-dodecadienoyl-CoA (acyl-CoA dehydrogenase)
- 2E,5Z-dodecadienoyl-CoA is linked to 3S-Hydroxy-5Z-dodecenoyl-CoA (catalysed by ECHS1; enoyl-CoA hydratase; PMID 26251176)
- 3S-Hydroxy-5Z-dodecenoyl-CoA is linked to 3-oxo-5Z-dodecenoyl-CoA (3-hydroxyacyl-CoA dehydrogenase)
- 3-oxo-5Z-dodecenoyl-CoA is linked to 3Z-decenoyl-CoA (3-ketoacyl-CoA thiolase)
- 3Z-decenoyl-CoA => 2E-Decenoyl-CoA (catalysed by ECI1; Rhea 23717; PMID 7818490)
- Stearic acid => Stearoyl-CoA (catalysed by Long-chain-fatty-acid--CoA ligase)
- Stearoyl-CoA => 2E-Octadecenoyl-CoA (Rhea 47240)
- 2E-Octadecenoyl-CoA => 3S-hydroxystearoyl-CoA
- 3S-hydroxystearoyl-CoA => 3-oxostearoyl-CoA
- 3-oxostearoyl-CoA => Palmitoyl-CoA
- Palmitoyl-CoA => 2E-hexadecenoyl-CoA (Rhea 43448)
- 2E-hexadecenoyl-CoA => 3S-hydroxypalmitoyl-CoA (catalysed by ECHS1; Rhea 31165; PMID 26251176)
- 3S-hydroxypalmitoyl-CoA => 3-oxopalmitoyl-CoA (catalysed by HSD17B10; Rhea 31160; PMID 9553139)
- 3-oxopalmitoyl-CoA => myristoyl-CoA (catalysed by ACAA2)
- myristoyl-CoA => 2E-tetradecenoyl-CoA (catalysed by ACADSB; Rhea 40183; PMID 7698750)
- 2E-tetradecenoyl-CoA => 3S-Hydroxymyristoyl-CoA (catalysed by ECHS1; PMID 26251176)
- 3S-Hydroxymyristoyl-CoA => 3-oxo-myristoyl-CoA (catalysed by HSD17B10; Rhea 31168; PMID 9553139)
- 3-oxo-myristoyl-CoA => Lauroyl-CoA (catalysed by ACAA2; Rhea 31093)
- Lauroyl-CoA => 2E-Dodecenoyl-CoA (catalysed by ACADSB; Rhea 47296; PMID 7698750)
- 2E-Dodecenoyl-CoA => 3S-hydroxylauroyl-CoA (catalysed by ECHS1; Rhea 31077; PMID 26251176)
- 3S-hydroxylauroyl-CoA => 3-oxo-lauroyl-CoA (catalysed by HSD17B10; Rhea 31180; PMID 9553139)
- 3-oxo-lauroyl-CoA => Decanoyl-CoA (catalysed by ACAA2; Rhea 31185)
- Decanoyl-CoA => 2E-Decenoyl-CoA (catalysed by ACADSB; Rhea 48176; PMID 7698750)
- Palmitic acid => Palmitoyl-CoA (catalysed by Long-chain-fatty-acid--CoA ligase; Rhea 30751)
- Myristic acid => myristoyl-CoA (catalysed by Long-chain-fatty-acid--CoA ligase)
- Lauric acid => Lauroyl-CoA
- Oleic acid => oleoyl-CoA (catalysed by Long-chain-fatty-acid--CoA ligase)
- oleoyl-CoA => 2E,9Z-octadecadienoyl-CoA
- 2E,9Z-octadecadienoyl-CoA => 3S-Hydroxy-oleoyl-CoA (Rhea 47425)
- 3S-Hydroxy-oleoyl-CoA => 3-oxo-oleoyl-CoA (Rhea 47429)
- 3-oxo-oleoyl-CoA => 7Z-hexadecenoyl-CoA (Rhea 47401)
- 7Z-hexadecenoyl-CoA => 2E,7Z-hexadacadienoyl-CoA (Rhea 47433)
- 2E,7Z-hexadacadienoyl-CoA => 3S-Hydroxy-7Z-hexadecenoyl-CoA (Rhea 47437)
- 3S-Hydroxy-7Z-hexadecenoyl-CoA => 3-oxo-7Z-hexadecenoyl-CoA
- 3-oxo-7Z-hexadecenoyl-CoA => 5Z-tetradecenoyl-CoA (Rhea 47445)
- 5Z-tetradecenoyl-CoA => 2E,5Z-tetradecadienoyl-CoA (catalysed by ACADL; Rhea 47449)
- 2E,5Z-tetradecadienoyl-CoA => 3S-hydroxy-5Z-tetradecadienoyl-CoA
- 3S-hydroxy-5Z-tetradecadienoyl-CoA => 3-oxo-5Z-tetradecenoyl-CoA (Rhea 47457)
- 3-oxo-5Z-tetradecenoyl-CoA => 3Z-dodecenoyl-CoA (catalysed by ACAA2; Rhea 47461)
- 3Z-dodecenoyl-CoA => 2E-Dodecenoyl-CoA (catalysed by ECI1; PMID 7818490)
- 5Z,8Z,11Z,14Z,17Z-eicosapentaenoic acid => 5Z,8Z,11Z,14Z,17Z-eicosapentaenoyl-CoA (catalysed by ACSL3; Rhea 67848)
- 5Z,8Z,11Z,14Z,17Z-eicosapentaenoyl-CoA => 2E,5Z,8Z,11Z,14Z,17Z-eicosahexaenoyl-CoA
- 2E,5Z,8Z,11Z,14Z,17Z-eicosahexaenoyl-CoA => 3S-Hydroxy-5Z,8Z,11Z,14Z,17Z-eicosapentaenoyl-CoA
- 3S-Hydroxy-5Z,8Z,11Z,14Z,17Z-eicosapentaenoyl-CoA => 3-oxo-Hydroxy-5Z,8Z,11Z,14Z,17Z-eicosapentaenoyl-CoA
- 3-oxo-Hydroxy-5Z,8Z,11Z,14Z,17Z-eicosapentaenoyl-CoA => 3Z,6Z,9Z,12Z,15Z-octadecapentaenoyl-CoA
- 3Z,6Z,9Z,12Z,15Z-octadecapentaenoyl-CoA => 2E,6Z,9Z,12Z,15Z-octadecapentaenoyl-CoA
- 2E,6Z,9Z,12Z,15Z-octadecapentaenoyl-CoA => 3S-Hydroxy-6Z,9Z,12Z,15Z-octadecatetraenoyl-CoA
- 3S-Hydroxy-6Z,9Z,12Z,15Z-octadecatetraenoyl-CoA => 3-oxo-6Z,9Z,12Z,15Z-octadecatetraenoyl-CoA
- 3-oxo-6Z,9Z,12Z,15Z-octadecatetraenoyl-CoA => 4Z,7Z,10Z,13Z-hexadecatetraenoyl-CoA
- 4Z,7Z,10Z,13Z-hexadecatetraenoyl-CoA => 2E,4Z,7Z,10Z,13Z-hexadecapentaenoyl-CoA
- 2E,4Z,7Z,10Z,13Z-hexadecapentaenoyl-CoA => 3E,7Z,10Z,13Z-hexadecatetraenoyl-CoA
- 3E,7Z,10Z,13Z-hexadecatetraenoyl-CoA => 2E,7Z,10Z,13Z-hexadecatetraenoyl-CoA
- 2E,7Z,10Z,13Z-hexadecatetraenoyl-CoA => 3S-Hydroxy-7Z,10Z,13Z-hexadecatrienoyl-CoA (catalysed by ECHS1; PMID 26251176)
- 3S-Hydroxy-7Z,10Z,13Z-hexadecatrienoyl-CoA => 3oxo-7Z,10Z,13Z-hexadecatrienoyl-CoA (catalysed by HSD17B10; PMID 9553139)
- 3oxo-7Z,10Z,13Z-hexadecatrienoyl-CoA => 5Z,8Z,11Z-tetradecatrienoyl-CoA (catalysed by ACAA2)
- 5Z,8Z,11Z-tetradecatrienoyl-CoA => 2E,5Z,8Z,11Z-tetradecatetraenoyl-CoA (catalysed by ACADSB; PMID 7698750)
- 2E,5Z,8Z,11Z-tetradecatetraenoyl-CoA => 3S-Hydroxy-5Z,8Z,11Z-tetradecatrienoyl-CoA (catalysed by ECHS1; PMID 26251176)
- 3S-Hydroxy-5Z,8Z,11Z-tetradecatrienoyl-CoA => 3-oxo-5Z,8Z,11Z-tetradecatrienoyl-CoA (catalysed by HSD17B10; PMID 9553139)
- 3-oxo-5Z,8Z,11Z-tetradecatrienoyl-CoA => 3Z,6Z,9Z-dodecatrienoyl-CoA (catalysed by ACAA2)
- 3Z,6Z,9Z-dodecatrienoyl-CoA => 2E,6Z,9Z-dodecatrienoyl-CoA (catalysed by ECI1; PMID 7818490)
- 2E,6Z,9Z-dodecatrienoyl-CoA => 3S-Hydroxy-dodecadienoyl-CoA (catalysed by ECHS1; PMID 26251176)
- 3S-Hydroxy-dodecadienoyl-CoA => 3-oxo-dodecadienoyl-CoA (catalysed by HSD17B10; PMID 9553139)
- 3-oxo-dodecadienoyl-CoA => 4Z,7Z-decadienoyl-CoA (catalysed by ACAA2)
- 4Z,7Z-decadienoyl-CoA => 2E,4Z,7Z-decatrienoyl-CoA (catalysed by ACADSB; PMID 7698750)
- 2E,4Z,7Z-decatrienoyl-CoA => 3E,7Z-decadienoyl-CoA (catalysed by DECR1; PMID 15531764)
- 3E,7Z-decadienoyl-CoA => 2E,7Z-decadienoyl-CoA (catalysed by ECI1; PMID 7818490)
- 2E,7Z-decadienoyl-CoA => 3S-Hydroxy-7Z-decenoyl-CoA (catalysed by ECHS1; PMID 26251176)
- 3S-Hydroxy-7Z-decenoyl-CoA => 3-oxo-7Z-decenoyl-CoA (catalysed by HSD17B10; PMID 9553139)
- 3-oxo-7Z-decenoyl-CoA is linked to 5Z-octenoyl-CoA (catalysed by ACAA2; 3-ketoacyl-CoA thiolase)
- 5Z-octenoyl-CoA is linked to 2E,5Z-octadienoyl-CoA (catalysed by ACADSB; acyl-CoA dehydrogenase; PMID 7698750)
- 2E,5Z-octadienoyl-CoA is linked to 3S-Hydroxy-5Z-octenoyl-CoA (catalysed by ECHS1; enoyl-CoA hydratase; PMID 26251176)
- 3S-Hydroxy-5Z-octenoyl-CoA is linked to 3-oxo-5Z-octenoyl-CoA (catalysed by HSD17B10; 3-hydroxyacyl-CoA dehydrogenase; PMID 9553139)
- 3-oxo-5Z-octenoyl-CoA => 3Z-hexenoyl-CoA (catalysed by ACAA2)
- 3Z-hexenoyl-CoA => 2E-hexenoyl-CoA (catalysed by ECI1; Rhea 457749; PMID 7818490)
- Docosahexaenoic acid => docosahexaenoyl-CoA (Rhea 44932)
- docosahexaenoyl-CoA => 2E,4E,7Z,10Z,13Z,16Z,19Z-Docosaheptaenoyl-CoA
- 2E,4E,7Z,10Z,13Z,16Z,19Z-Docosaheptaenoyl-CoA => 3E,7Z,10Z,13Z,16Z,19Z-docosahexaenoyl-CoA
- 3E,7Z,10Z,13Z,16Z,19Z-docosahexaenoyl-CoA => 2E,7Z,10Z,13Z,16Z,19Z-docosahexaenoyl-CoA
- 2E,7Z,10Z,13Z,16Z,19Z-docosahexaenoyl-CoA => 3S-hydroxy-7Z,10Z,13Z,16Z,19Z-docosapentaenoyl-CoA
- 3S-hydroxy-7Z,10Z,13Z,16Z,19Z-docosapentaenoyl-CoA => 3-oxo-7Z,10Z,13Z,16Z,19Z-docosapentaenoyl-CoA
- 3-oxo-7Z,10Z,13Z,16Z,19Z-docosapentaenoyl-CoA => 5Z,8Z,11Z,14Z,17Z-eicosapentaenoyl-CoA
- alpha-Linolenic acid => 9Z,12Z,15Z-octadecatrienoyl-CoA
- 9Z,12Z,15Z-octadecatrienoyl-CoA => 2E,9Z,12Z,15Z-octadecatetraenoyl-CoA
- 2E,9Z,12Z,15Z-octadecatetraenoyl-CoA => 3S-hydroxy-9Z,12Z,15Z-octadecatrienoyl-CoA
- 3S-hydroxy-9Z,12Z,15Z-octadecatrienoyl-CoA => 3-oxo-9Z,12Z,15Z-octadecatrienoyl-CoA
- 3-oxo-9Z,12Z,15Z-octadecatrienoyl-CoA => 7Z,10Z,13Z-hexadecatrienoyl-CoA
- 7Z,10Z,13Z-hexadecatrienoyl-CoA => 2E,7Z,10Z,13Z-hexadecatetraenoyl-CoA

Gene products (9): EHHADH, ACSL3, ECHS1, DECR1, ACADL, ECI1, ACAA2, HSD17B10, ACADSB

Small molecules: Stearoyl-CoA, 2E-Octadecenoyl-CoA, 3S-hydroxystearoyl-CoA, 3-oxostearoyl-CoA, Palmitoyl-CoA, 2E-hexadecenoyl-CoA, 3S-hydroxypalmitoyl-CoA, 3-oxopalmitoyl-CoA, myristoyl-CoA, 2E-tetradecenoyl-CoA, 3S-Hydroxymyristoyl-CoA, 3-oxo-myristoyl-CoA, Lauroyl-CoA, 2E-Dodecenoyl-CoA, 3S-hydroxylauroyl-CoA, 3-oxo-lauroyl-CoA, Decanoyl-CoA, 2E-Decenoyl-CoA, 3S-hydroxy-decanoyl-CoA, 3-oxo-decanoyl-CoA, Octanoyl-CoA, 2E-octanoyl-CoA, 3S-hydroxy-octanoyl-CoA, 3-oxo-octanoyl-CoA, Hexanoyl-CoA, 2E-hexenoyl-CoA, 3S-hydroxyhexanoyl-CoA, 3-Oxohexanoyl-CoA, Butyryl-CoA, 2E-butanoyl-CoA, 3S-hydroxybutanoyl-CoA, 3-oxo-butanoyl-CoA, Acetyl-CoA, oleoyl-CoA, 2E,9Z-octadecadienoyl-CoA, 3S-Hydroxy-oleoyl-CoA, 3-oxo-oleoyl-CoA, 7Z-hexadecenoyl-CoA, 2E,7Z-hexadacadienoyl-CoA, 3S-Hydroxy-7Z-hexadecenoyl-CoA, 3-oxo-7Z-hexadecenoyl-CoA, 5Z-tetradecenoyl-CoA, 2E,5Z-tetradecadienoyl-CoA, 3S-hydroxy-5Z-tetradecadienoyl-CoA, 3-oxo-5Z-tetradecenoyl-CoA, 3Z-dodecenoyl-CoA, Linoleoyl-CoA, (2E,9Z,12Z)-octadecatrienoyl-CoA, 3S-hydroxy-9Z,12Z-octadecadienoyl-CoA, (9Z,12Z)-3-oxolinoleoyl-CoA, 7Z,10Z-hexadecadienoyl-CoA, 2E,7Z,10Z-hexadecatrienoyl-CoA, 3S-hydroxy-7Z,10Z-hexadecadienoyl-CoA, 3-oxo-7Z,10Z-hexadecadienoyl-CoA, 5Z,8Z-tetradecadienoyl-CoA, 2E,5Z,8Z-tetradecatrienoyl-CoA, 3S-hydroxy-5Z,8Z-tetradecadienoyl-CoA, 3-oxo-5Z,8Z-tetradecadienoyl-CoA, 3Z,6Z-dodecadienoyl-CoA, 2E,6Z-dodecadienoyl-CoA, 3S-Hydroxy-6Z-dodecenoyl-CoA, 3-oxo-6Z-dodecenoyl-CoA, 4Z-decenoyl-CoA, 2E,4Z-decadienoyl-CoA, 3E-decenoyl-CoA, Arachidonyl-CoA, 2E,5Z,8Z,11Z,14Z-eicosapentaenoyl-CoA, 3S-Hydroxy-arachidonoyl-CoA, 3-oxo-arachidonoyl-CoA, 3Z,6Z,9Z,12Z-octadecatetraenoyl-CoA, 4Z,7Z,10Z-hexadecatrienoyl-CoA, 2E,4Z,7Z,10Z-hexadecatetraenoyl-CoA, 3E,7Z,10Z-hexadecatrienoyl-CoA, 9Z,12Z,15Z-octadecatrienoyl-CoA, 2E,9Z,12Z,15Z-octadecatetraenoyl-CoA, 3S-hydroxy-9Z,12Z,15Z-octadecatrienoyl-CoA, 3-oxo-9Z,12Z,15Z-octadecatrienoyl-CoA, 7Z,10Z,13Z-hexadecatrienoyl-CoA, 2E,7Z,10Z,13Z-hexadecatetraenoyl-CoA, 3S-Hydroxy-7Z,10Z,13Z-hexadecatrienoyl-CoA, 3oxo-7Z,10Z,13Z-hexadecatrienoyl-CoA, 5Z,8Z,11Z-tetradecatrienoyl-CoA, 2E,5Z,8Z,11Z-tetradecatetraenoyl-CoA, 3S-Hydroxy-5Z,8Z,11Z-tetradecatrienoyl-CoA, 3-oxo-5Z,8Z,11Z-tetradecatrienoyl-CoA, 3Z,6Z,9Z-dodecatrienoyl-CoA, 2E,6Z,9Z-dodecatrienoyl-CoA, 3S-Hydroxy-dodecadienoyl-CoA, 3-oxo-dodecadienoyl-CoA, 4Z,7Z-decadienoyl-CoA, 2E,4Z,7Z-decatrienoyl-CoA, 3E,7Z-decadienoyl-CoA, 2E,7Z-decadienoyl-CoA, 3S-Hydroxy-7Z-decenoyl-CoA, 3-oxo-7Z-decenoyl-CoA, 5Z-octenoyl-CoA, 2E,5Z-octadienoyl-CoA, 3S-Hydroxy-5Z-octenoyl-CoA, 3-oxo-5Z-octenoyl-CoA, 3Z-hexenoyl-CoA, gamma-linolenoyl-CoA, 2E,6Z,9Z,12Z-octadecatetraenoyl-CoA, 3S-hydroxy-gamma-linoleoyl-CoA, 3-oxo-gamma-linoleoyl-CoA, 9-palmitoleoyl-CoA, 2E-9Z-hexadecadienoyl-CoA, 3S-Hydroxy-9Z-hexadecenoyl-CoA, 3-oxo-9Z-hexadecenoyl-CoA, 7Z-tetradecenoyl-CoA, 2E,7Z-tetradecadienoyl-CoA, 3S-hydroxy-7Z-tetradecadienoyl-CoA, 3-oxo-7Z-tetradecadienoyl-CoA, 5Z-dodecenoyl-CoA, 2E,5Z-dodecadienoyl-CoA,
3S-Hydroxy-5Z-dodecenoyl-CoA, 3-oxo-5Z-dodecenoyl-CoA, 3Z-decenoyl-CoA, docosahexaenoyl-CoA, 2E,4E,7Z,10Z,13Z,16Z,19Z-Docosaheptaenoyl-CoA, 3E,7Z,10Z,13Z,16Z,19Z-docosahexaenoyl-CoA, 2E,7Z,10Z,13Z,16Z,19Z-docosahexaenoyl-CoA, 3S-hydroxy-7Z,10Z,13Z,16Z,19Z-docosapentaenoyl-CoA, 3-oxo-7Z,10Z,13Z,16Z,19Z-docosapentaenoyl-CoA, 5Z,8Z,11Z,14Z,17Z-eicosapentaenoyl-CoA, 2E,5Z,8Z,11Z,14Z,17Z-eicosahexaenoyl-CoA, 3S-Hydroxy-5Z,8Z,11Z,14Z,17Z-eicosapentaenoyl-CoA, 3-oxo-Hydroxy-5Z,8Z,11Z,14Z,17Z-eicosapentaenoyl-CoA, 3Z,6Z,9Z,12Z,15Z-octadecapentaenoyl-CoA, 2E,6Z,9Z,12Z,15Z-octadecapentaenoyl-CoA, 3S-Hydroxy-6Z,9Z,12Z,15Z-octadecatetraenoyl-CoA, 3-oxo-6Z,9Z,12Z,15Z-octadecatetraenoyl-CoA, 4Z,7Z,10Z,13Z-hexadecatetraenoyl-CoA, 2E,4Z,7Z,10Z,13Z-hexadecapentaenoyl-CoA, 3E,7Z,10Z,13Z-hexadecatetraenoyl-CoA, Lauric acid, Myristic acid, Palmitic acid, 9Z-palmitoleic acid, Stearic acid, Oleic acid, Linoleic acid, alpha-Linolenic acid, gamma-Linolenic acid, Arachidonic acid, 5Z,8Z,11Z,14Z,17Z-eicosapentaenoic acid, Docosahexaenoic acid

Pathway name: Mitochondrial beta-oxidation
Pan troglodytes pathway, WikiPathways WP5241
This pathway was inferred from Homo sapiens pathway WP5241.gpml (WP5241_r142563) with a 90.0% conversion rate.
Classified as: lipid metabolic pathway; fatty acid beta degradation pathway; classic metabolic pathway

Human mitochondrial beta-oxidation, starting with arachidonic acid, linoleic acid, oleic acid, docosahexaenoic acid, and stearic acid.

Literature for components:
- DECR1: PMID 15531764
- ECI1: PMID 7818490
- ACAA2: PMID 25478839
- HSD17B10: PMID 8687463
- ACADSB: PMID 7698750
References:
- Yamada K et al. (2015) Clinical, biochemical and metabolic characterisation of a mild form of human short-chain enoyl-CoA hydratase deficiency: significance of increased N-acetyl-S-(2-carboxypropyl)cysteine excretion. J Med Genet. PMID 26251176
- Takahashi Y et al. (1994) Delta 3, delta 2-enoyl-CoA isomerase is the protein that copurifies with human glutathione S-transferases from S-hexylglutathione affinity matrices. Biochem J. PMID 7818490
- Vredendaal PJ et al. (1996) Human short-chain L-3-hydroxyacyl-CoA dehydrogenase: cloning and characterization of the coding sequence. Biochem Biophys Res Commun. PMID 8687463
- Rozen R et al. (1994) Isolation and expression of a cDNA encoding the precursor for a novel member (ACADSB) of the acyl-CoA dehydrogenase gene family. Genomics. PMID 7698750
- Alphey MS et al. (2005) Structure and reactivity of human mitochondrial 2,4-dienoyl-CoA reductase: enzyme-ligand interactions in a distinctive short-chain reductase active site. J Biol Chem. PMID 15531764
- He XY et al. (1998) A human brain L-3-hydroxyacyl-coenzyme A dehydrogenase is identical to an amyloid beta-peptide-binding protein involved in Alzheimer's disease. J Biol Chem. PMID 9553139
- Kiema TR et al. (2014) The crystal structure of human mitochondrial 3-ketoacyl-CoA thiolase (T1): insight into the reaction mechanism of its thiolase and thioesterase activities. Acta Crystallogr D Biol Crystallogr. PMID 25478839